Flavobacterium_frigidarium_S25_bc21_testmultiplegenomes (TheMEMOLab/SalmonMicrobialGenomeAtlas_SMGA): Exchange/demand reaction
Organism: Flavobacterium frigidarium
72 reactions.
The model file names no subsystems; reactions are grouped by the subsystem or pathway that their identifiers have in BiGG, VMH, KEGG or MetaCyc, so a group may be only a fragment of its pathway.

- ATP + H2O → H+ + ADP + Phosphate in the cytosol. DM_atp_c_, no gene assigned.
Boundary reactions, extracellular space, both ways: 1,2-Diacyl-sn-glycerol (dioctadecanoyl, n-C18:0); Adenosylcobalamin; L-Alanine; D-Alanyl-D-alanine; S-Adenosyl-L-methionine; L-Arginine; ARSENOBETAINE C5H11AsO2; L-Asparagine; L-Aspartate; Biotin; Calcium; Cob(I)alamin; Cadmium; Cys Gly; Choline; Chloride; CO2; Co2+; Copper; L-Cysteine; Fe2+; Iron (Fe3+); Folate; D-Glucose; L-Glutamine; L-Glutamate; Glycine; Glycine betaine; Glycerol; H+; Hydrogen; H2O; Mercury charged 2; L-Histidine; L-Isoleucine; Potassium; L-Leucine; L-Lysine; Methanol; L-Methionine; Magnesium; Manganese; Sodium; Nicotinate; Ammonium; NMN; Nitrite; Nitrate; O2; Pb; L-Phenylalanine; Protoheme; Phosphate; pnto_R; Diphosphate; L-Proline; Putrescine; Pyridoxal; Riboflavin; L-Serine; Sulfate; Spermidine; Thiamin; L-Threonine; L-Tryptophan; L-Tyrosine; L-Valine; Xanthosine; D-Xylose; Zinc.
Boundary reactions, cytosol, both ways: Biomass: total.